XMP biosynthesis via salvage pathway in Clostridium celatum DSM 1785

Class: Purine metabolism. Proteins placed by automatic annotation (unreviewed entries).

Sub-pathway: XMP from xanthine
Step 1 of 1: xanthine phosphoribosyltransferase (EC 2.4.2.22). Genes: xpt (HMPREF0216_00659, L1QKY6)
  XMP + diphosphate = xanthine + 5-phospho-alpha-D-ribose 1-diphosphate [RHEA:10800]
